Malonyl-CoA biosynthesis in Plenodomus tracheiphilus IPT5

Class: Lipid metabolism. Proteins placed by automatic annotation (unreviewed entries).

Sub-pathway: malonyl-CoA from acetyl-CoA
Step 1 of 1: biotin carboxylase (EC 6.3.4.14); acetyl-CoA carboxylase (EC 6.4.1.2). Genes: T440DRAFT_291285 (A0A6A7BI98)
  N(6)-biotinyl-L-lysyl-[protein] + hydrogencarbonate + ATP = N(6)-carboxybiotinyl-L-lysyl-[protein] + ADP + phosphate + H(+) [RHEA:13501]
  hydrogencarbonate + acetyl-CoA + ATP = malonyl-CoA + ADP + phosphate + H(+) [RHEA:11308]
